L-proline biosynthesis in Streptomyces solincola

Class: Amino-acid biosynthesis. Proteins placed by automatic annotation (unreviewed entries).

Sub-pathway: L-glutamate 5-semialdehyde from L-glutamate
Step 1 of 2: glutamate 5-kinase (EC 2.7.2.11). Genes: proB (C6N75_13615, A0A2S9PW98)
  L-glutamate + ATP = L-glutamyl 5-phosphate + ADP [RHEA:14877]
Step 2 of 2: glutamate-5-semialdehyde dehydrogenase (EC 1.2.1.41). Genes: proA (C6N75_27540, A0A2S9PNT1)
  L-glutamate 5-semialdehyde + phosphate + NADP(+) = L-glutamyl 5-phosphate + NADPH + H(+) [RHEA:19541]

Not placed at a step:
Other members. Genes: rocD (C6N75_13850, A0A2S9PW30)
